Pathway: Thiamine metabolism - Borrelia venezuelensis
KEGG pathway bvw00730
Organism: Borrelia venezuelensis (Prokaryotes > Bacteria > Spirochaetota > Borrelia)
Derived from the reference map by orthology, which does not show that the pathway is active here.
Class: Metabolism > Metabolism of cofactors and vitamins

## Reactions
  Thiamin monophosphate => Thiamine. Thiamin monophosphate + H2O <=> Thiamine + Orthophosphate (R02135, EC 3.1.3.100). Catalysed by ribosome biogenesis GTPase / thiamine phosphate phosphatase: rsgA (bvRMA01_000096).
  Thiamin diphosphate => Thiamin monophosphate. Thiamin diphosphate + H2O <=> Thiamin monophosphate + Orthophosphate (R00615, EC 3.6.1.-). Catalysed by ribosome biogenesis GTPase / thiamine phosphate phosphatase: rsgA.
  Thiamin diphosphate => Thiamin triphosphate. Thiamin diphosphate + ADP <=> Thiamin triphosphate + AMP (R11319, EC 2.7.4.3). Catalysed by adenylate kinase: bvRMA01_000407.
